Propanoate degradation in Psychrobacter arcticus 273-4

Class: Organic acid metabolism. Proteins placed by automatic annotation (unreviewed entries).

Member: aconitate hydratase (EC 4.2.1.3); 2-methylisocitrate dehydratase (EC 4.2.1.99). Genes: acnB (Psyc_0751, Q4FTQ3)
  citrate = D-threo-isocitrate [RHEA:10336]
  (2S,3R)-3-hydroxybutane-1,2,3-tricarboxylate = 2-methyl-cis-aconitate + H2O [RHEA:17941]
Member: methylisocitrate lyase (EC 4.1.3.30). Genes: prpB (Psyc_1110, Q4FSP7)
  (2S,3R)-3-hydroxybutane-1,2,3-tricarboxylate = pyruvate + succinate [RHEA:16809]
Member: 2-methylcitrate dehydratase (EC 4.2.1.79). Genes: prpD (Psyc_1117, Q4FSP0)
  (2S,3S)-2-methylcitrate = 2-methyl-cis-aconitate + H2O [RHEA:17725]
